L-glutamate biosynthesis via GLT pathway in Microthlaspi erraticum

Class: Amino-acid biosynthesis. Proteins placed by automatic annotation (unreviewed entries).

Sub-pathway: L-glutamate from 2-oxoglutarate and L-glutamine (NAD(+) route)
Step 1 of 1: glutamate synthase (NADH) (EC 1.4.1.14). Genes: MERR_LOCUS18154 (A0A6D2ITF9)
  2 L-glutamate + NAD(+) = L-glutamine + 2-oxoglutarate + NADH + H(+) [RHEA:13753]
